KBase model GCF_000209655.1: Exchange and demand reactions
Organism: Pusillimonas sp. T7-7
104 reactions.

Boundary reactions, extracellular space, leaves the system: Gly-Gln; Amylotriose; BET; Gly-Cys; L-Aspartate; D-Mannitol; Ubiquinone-8; L-methionine R-oxide; Sulfoacetate; hexanesulfonate; Acetoacetate; Gly-Met; Taurine; Spermidine; Maltohexaose; L-Cysteate; gly-asp-L; N-Acetyl-D-glucosamine; Fumarate; Butyrate; Gly-Phe; Ornithine; Thyminose; Glycerol-3-phosphate; Isethionate; D-Methionine; Sorbitol; Hg2+; Sucrose; Maltose; MOPS; Ala-His; Uracil; Ursin; Cys-Gly; H2S2O3; L-Glutamine; L-Valine; Ala-Gln; Cd2+; Cbl; L-alanylglycine; Ala-Leu; L-Methionine S-oxide; L-Glutamate; GLUM; L-Histidine; L-Arabinose; Pb; L-Methionine; PAN; Arsenate; CO2; Succinate; Gly-Tyr; (R)-3-Hydroxybutanoate; ala-L-asp-L; Gly-Leu; methanesulfonate; ala-L-glu-L; L-Lysine; gly-glu-L; met-L-ala-L; L-Leucine; Ubiquinol-8; 4-Hydroxy-benzylalcohol; D-Ribose; Arsenite; gly-pro-L; Putrescine; TRHL; L-Proline; ethanesulfonate; Salicin; L-Isoleucine; Dulcose; D-Mannose; HYXN; butanesulfonate; Choline; ala-L-Thr-L; Fe(III)dicitrate; gly-asn-L; Citrate; D-Fructose.
Boundary reactions, extracellular space, both ways: Ca2+; O2; H+; Sulfate; Cl-; Mn2+; fe3; K+; Co2+; Phosphate; Cu2+; Zn2+; Mg; D-Glucose; NH3; Na+; H2O.
Boundary reactions, cytosol, leaves the system: Biomass; S-Adenosyl-4-methylthio-2-oxobutanoate.